Glycolysis / Gluconeogenesis - Arboribacterium acericorticis IAD-21
KEGG pathway aacr00010
Organism: Arboribacterium acericorticis IAD-21
The steps and any description are KEGG's general ones. This genome's genes are matched to them by orthology.
Only part of this genome's gene assignments is listed here.
Class: Metabolism > Carbohydrate metabolism

## Reactions
- Acetate => Acetyl-CoA. ATP + Acetate + CoA <=> AMP + Diphosphate + Acetyl-CoA (R00235, EC 6.2.1.1). Catalysed by acetyl-CoA synthetase: acsA (IAD21_02389).
